Steroid biosynthesis in Loxia leucoptera

Class: Lipid metabolism. Proteins placed by automatic annotation (unreviewed entries).

Other members. Genes: Cyp17a1 (LOXLEU_R07997, A0A7K9GVD3)
